Regulon: Araip.AKW6F targets
Species: Arachis ipaensis
Database: PlantRegMap
Method: promoter scan with the factor's binding motif, no further support

Genes with the motif in their promoter (853):
Araip.000WR, Araip.00PHC, Araip.01BAF, Araip.0299L, Araip.03H0E, Araip.03NDK, Araip.03R2S, Araip.03YTU, Araip.05BPC, Araip.06AAT, Araip.06FC6, Araip.08ZWX, Araip.09ASW, Araip.09CWU, Araip.09VK1, Araip.0AG3E, Araip.0B03Z, Araip.0B08D, Araip.0D6IJ, Araip.0ER3Q, Araip.0J328, Araip.0JB6H, Araip.0L45L, Araip.0Q3XB, Araip.0T7XC,
Araip.0W0BL, Araip.0WB46, Araip.0X2PV, Araip.0X4NL, Araip.10LWC, Araip.116I8, Araip.119W8, Araip.136VL, Araip.15A3P, Araip.161FR, Araip.16HDN, Araip.17GEB, Araip.18621, Araip.18MYY, Araip.18QQE, Araip.19261, Araip.1A8AW, Araip.1A8BK, Araip.1A9I8, Araip.1CY01, Araip.1F20G, Araip.1FD8A, Araip.1JZ7R, Araip.1TK5T, Araip.1UX13,
Araip.1Z1GA, Araip.1Z8CN, Araip.208KG, Araip.20XDZ, Araip.24C0M, Araip.252QI, Araip.26AMY, Araip.26ZR2, Araip.27007, Araip.27INA, Araip.27WHF, Araip.28VL4, Araip.28XCW, Araip.294KR, Araip.2AM5I, Araip.2E9Q0, Araip.2FG6G, Araip.2I5PU, Araip.2K98J, Araip.2LM92, Araip.2Q11V, Araip.2R38I, Araip.2S1IF, Araip.2TC75, Araip.2TV8T,
Araip.2U4MN, Araip.2WM6Z, Araip.309FF, Araip.31SSR, Araip.31UJ1, Araip.3269G, Araip.3330L, Araip.34L7D, Araip.36HY2, Araip.37KVD, Araip.37P6N, Araip.39LYE, Araip.3A328, Araip.3A95K, Araip.3AC26, Araip.3G26Q, Araip.3GE90, Araip.3H60I, Araip.3K90H, Araip.3L9LX, Araip.3M2P9, Araip.3N29E, Araip.3NB8L, Araip.3V265, Araip.3W21Y,
Araip.3W43M, Araip.3W8UB, Araip.3XA8B, Araip.3YC5L, Araip.3Z393, Araip.4070P, Araip.408MX, Araip.417FY, Araip.43R1J, Araip.45E81, Araip.467WI, Araip.46KIA, Araip.46XVA, Araip.47IVI, Araip.487D3, Araip.48ER9, Araip.494RG, Araip.49KMP, Araip.4H0IN, Araip.4JA9C, Araip.4K0TJ, Araip.4K7Z6, Araip.4M5PN, Araip.4N35P, Araip.4P0DM,
Araip.4P4HG, Araip.4P6HT, Araip.4R5K7, Araip.4R61W, Araip.4RS4D, Araip.4S4HU, Araip.4U5N7, Araip.4W042, Araip.4X46T, Araip.4XG6H, Araip.4XU7T, Araip.4YG6Z, Araip.50XUH, Araip.51M35, Araip.51MSV, Araip.52J1B, Araip.52YBX, Araip.53EWD, Araip.53URR, Araip.53ZDZ, Araip.545DL, Araip.55BM4, Araip.55INA, Araip.55S8T, Araip.56JEG,
Araip.57C5G, Araip.585WZ, Araip.59R5M, Araip.5ED43, Araip.5HF3X, Araip.5IM42, Araip.5JH6G, Araip.5L26Y, Araip.5T1QZ, Araip.5W4XZ, Araip.5YM5M, Araip.5YN1M, Araip.5YX35, Araip.5ZY74, Araip.605SY, Araip.607JH, Araip.6329V, Araip.66MK2, Araip.673NH, Araip.6999N, Araip.69UA7, Araip.69WKH, Araip.6IR4X, Araip.6L5YH, Araip.6PB7B,
Araip.6Q06X, Araip.6Q4X9, Araip.6TB90, Araip.6U6FM, Araip.6V6IZ, Araip.6X7DN, Araip.6XF23, Araip.6Z9UG, Araip.704CD, Araip.70CKT, Araip.71CS3, Araip.72NB4, Araip.72V8C, Araip.736UF, Araip.73UW5, Araip.75UXX, Araip.78TCQ, Araip.7909R, Araip.79P5T, Araip.7A4AR, Araip.7LV17, Araip.7WE2H, Araip.7Y2VU, Araip.7Z0C2, Araip.80ISG,
Araip.83628, Araip.85GZD, Araip.8660K, Araip.868JD, Araip.88K8I, Araip.8A7B4, Araip.8AS8B, Araip.8B095, Araip.8B7Q1, Araip.8C7YX, Araip.8DG38, Araip.8G26U, Araip.8H3SQ, Araip.8IG59, Araip.8J9QN, Araip.8JC8L, Araip.8K0NN, Araip.8L8DB, Araip.8X2JQ, Araip.907K5, Araip.90V1Z, Araip.92SR5, Araip.93WG4, Araip.94EL9, Araip.964T2,
Araip.96VPP, Araip.96W3Q, Araip.97XAF, Araip.98GGN, Araip.98IUK, Araip.98UU3, Araip.99LV6, Araip.99Z5P, Araip.9G4LV, Araip.9NZ8C, Araip.9Q1HG, Araip.9R6CL, Araip.9RV2Z, Araip.9VF5G, Araip.9ZK9N, Araip.A1KWI, Araip.A3V01, Araip.A5K65, Araip.A6FVR, Araip.A74FX, Araip.A7YYP, Araip.A8RDR, Araip.A9IK4, Araip.AA62Z, Araip.AD6ID,
Araip.AER6S, Araip.AL44I, Araip.AL7QR, Araip.AS6HF, Araip.AU0LR, Araip.AUQ13, Araip.AY0E9, Araip.AY1UH, Araip.AZ0DK, Araip.AZX8X, Araip.B079E, Araip.B0BSA, Araip.B0X6L, Araip.B0Y7L, Araip.B24BJ, Araip.B37W0, Araip.B3QST, Araip.B3VTP, Araip.B5565, Araip.B64IR, Araip.B6BVQ, Araip.B6KTX, Araip.B7FR3, Araip.B7QQB, Araip.B9RM0,
Araip.BCA9V, Araip.BG3YV, Araip.BJK02, Araip.BP9MY, Araip.BT0Z2, Araip.BYN0W, Araip.BZ40J, Araip.C3GQJ, Araip.C3KYB, Araip.C5145, Araip.C61HQ, Araip.C61NX, Araip.C70U7, Araip.C7I73, Araip.C7SZR, Araip.C94SG, Araip.CDM9V, Araip.CF7A6, Araip.CFV17, Araip.CG626, Araip.CLW13, Araip.CN5UC, Araip.CP2BE, Araip.CS3IA, Araip.CT0LW,
Araip.CU4DG, Araip.CYQ45, Araip.D0W13, Araip.D0W2Y, Araip.D13W8, Araip.D1704, Araip.D19YB, Araip.D3UWQ, Araip.D3Z85, Araip.D4AHC, Araip.D5FHV, Araip.D6I05, Araip.D85MW, Araip.D8MQT, Araip.DBF4A, Araip.DF1A3, Araip.DH1E6, Araip.DHN5F, Araip.DI2X4, Araip.DK4JW, Araip.DLP63, Araip.DP4JF, Araip.DP8P7, Araip.DR45V, Araip.DTV70,
Araip.DW12Y, Araip.DWD9X, Araip.DXV2X, Araip.DY7BJ, Araip.DYQ3S, Araip.DZ5A7, Araip.E06CP, Araip.E0MGA, Araip.E0MJB, Araip.E242X, Araip.E2W3H, Araip.E6GCM, Araip.E6J32, Araip.E6T7X, Araip.E7I7Z, Araip.E8ET3, Araip.E9NVA, Araip.EA18D, Araip.ED9LT, Araip.EE6SM, Araip.EEN8Y, Araip.EG81N, Araip.EH6F9, Araip.EHF60, Araip.EIP81,
Araip.EIT20, Araip.EJ22R, Araip.EK9Q1, Araip.EMI4R, Araip.EMZ9F, Araip.ERV29, Araip.EU4L8, Araip.EU837, Araip.EV4MA, Araip.EVS5T, Araip.EW6WZ, Araip.EXM1L, Araip.EXQ89, Araip.EZ6CJ, Araip.F3AB2, Araip.F4M98, Araip.F7QE5, Araip.F8EPN, Araip.FB0AM, Araip.FB6WT, Araip.FD86Q, Araip.FE94Q, Araip.FH0QI, Araip.FH4VX, Araip.FH8GS,
Araip.FL0V7, Araip.FL8RE, Araip.FM1W0, Araip.FQ1N0, Araip.FQ8EI, Araip.FSP6P, Araip.FU1NP, Araip.FUN7F, Araip.FVW1W, Araip.FW2V5, Araip.FZ46B, Araip.FZ6IJ, Araip.G0CJD, Araip.G0TCZ, Araip.G27IP, Araip.G2LRB, Araip.G2U19, Araip.G3EM2, Araip.G3R6I, Araip.G45LY, Araip.G4DKZ, Araip.G4NQA, Araip.G5QF8, Araip.G6LPB, Araip.G7G7X,
Araip.G8JZP, Araip.G8VRW, Araip.GAW68, Araip.GB6YQ, Araip.GGE69, Araip.GHH45, Araip.GJZ9T, Araip.GL989, Araip.GM42W, Araip.GQX1K, Araip.GVP4D, Araip.GW5CY, Araip.GWC3K, Araip.GY43F, Araip.GY8MM, Araip.H00Y0, Araip.H0K9H, Araip.H1RCV, Araip.H3ANA, Araip.H4QT2, Araip.H5W4B, Araip.HC8CQ, Araip.HL278, Araip.HL2VX, Araip.HM1IB,
Araip.HPX5B, Araip.HPY1T, Araip.HSJ5E, Araip.HSV9Y, Araip.HVG2P, Araip.HX49L, Araip.I066E, Araip.I12ZR, Araip.I269H, Araip.I2AAU, Araip.I2QPU, Araip.I2Y83, Araip.I3ALJ, Araip.I473K, Araip.I4FQR, Araip.I5XHJ, Araip.I62VJ, Araip.I71NT, Araip.I7KQL, Araip.I87AY, Araip.I89XD, Araip.IHM6Q, Araip.IHN3B, Araip.IHP9I, Araip.II3G2,
Araip.IJ6VM, Araip.ILD3G, Araip.ILN97, Araip.IM56E, Araip.IN3N0, Araip.IPX7A, Araip.IR09T, Araip.IU6WS, Araip.IW3PK, Araip.IW6NU, Araip.IWQ35, Araip.J078C, Araip.J0ANP, Araip.J0E3T, Araip.J3795, Araip.J5AML, Araip.J5WWV, Araip.J75KM, Araip.J87U8, Araip.J8D11, Araip.J98GW, Araip.J993Y, Araip.J9D8Q, Araip.J9UJ5, Araip.JD1HV,
Araip.JDY2N, Araip.JEU2G, Araip.JI7AG, Araip.JKN5G, Araip.JM5TE, Araip.JM9E8, Araip.JQJ59, Araip.JTL29, Araip.JUX9V, Araip.JY62W, Araip.K1WU5, Araip.K2I95, Araip.K3BGV, Araip.K3EAN, Araip.K4K8V, Araip.K5AYX, Araip.K6Q3Y, Araip.K7TP1, Araip.K8PJZ, Araip.K8YR1, Araip.K94XG, Araip.KH29R, Araip.KHL6Q, Araip.KI3IL, Araip.KLG2Y,
Araip.KLT45, Araip.KLU9X, Araip.KP6Q4, Araip.KPK98, Araip.KRV6R, Araip.KU50L, Araip.KU8TR, Araip.KVV1P, Araip.KWC9T, Araip.KXN6B, Araip.L0XYV, Araip.L1T3E, Araip.L2R4X, Araip.L2VKJ, Araip.L30XI, Araip.L45K7, Araip.L59UX, Araip.L5R5Y, Araip.L6JLV, Araip.L7IFT, Araip.L845W, Araip.L8675, Araip.L8JRF, Araip.L8S08, Araip.L9I8Z,
Araip.L9KIP, Araip.LA828, Araip.LA8CL, Araip.LA8PT, Araip.LG7R1, Araip.LIY3A, Araip.LLX85, Araip.LM8R6, Araip.LP063, Araip.LQ51D, Araip.LS322, Araip.LTI9E, Araip.LV1NA, Araip.LWU02, Araip.LX88W, Araip.LY7U3, Araip.LYL70, Araip.M052T, Araip.M1ETM, Araip.M38YS, Araip.M5L90, Araip.M76HW, Araip.M7K26, Araip.M7SF9, Araip.M800H,
Araip.M8GI8, Araip.M8PM2, Araip.M97GJ, Araip.MA8U3, Araip.MC3E6, Araip.MGE8C, Araip.MH15E, Araip.MHR6K, Araip.MJ3PE, Araip.MLX7R, Araip.MP2QY, Araip.MP5BD, Araip.MQ6LT, Araip.MRS42, Araip.MT0F6, Araip.MU5XW, Araip.N0DV0, Araip.N19AG, Araip.N290T, Araip.N2TWA, Araip.N3MV4, Araip.N444E, Araip.N4ZGK, Araip.N5DPA, Araip.N6BRL,
Araip.N6QWM, Araip.N8071, Araip.N90RH, Araip.N9ZCQ, Araip.NA1KX, Araip.ND5JM, Araip.NF7DG, Araip.NG0LV, Araip.NI51L, Araip.NI5B3, Araip.NLH93, Araip.NM39U, Araip.NM4ED, Araip.NP9KT, Araip.NTQ7I, Araip.NYM3I, Araip.P2G41, Araip.P36ID, Araip.P5Z86, Araip.P6NLR, Araip.P78H4, Araip.P7XGH, Araip.P8M4I, Araip.P8N0C, Araip.P9TH1,
Araip.PCQ6A, Araip.PDZ35, Araip.PE2BT, Araip.PF19Z, Araip.PG63K, Araip.PJ0LD, Araip.PN6DH, Araip.PS258, Araip.PWG6V, Araip.PZ3FG, Araip.Q04NU, Araip.Q1SAR, Araip.Q1T74, Araip.Q1XT0, Araip.Q2L17, Araip.Q4B2P, Araip.Q5JY6, Araip.Q617L, Araip.Q7QMB, Araip.Q8AEI, Araip.Q94B9, Araip.Q9AXS, Araip.Q9Z8Q, Araip.QA54P, Araip.QB1DK,
Araip.QDN6F, Araip.QH04E, Araip.QH6EA, Araip.QH7DM, Araip.QI64Y, Araip.QIP2H, Araip.QMC6Z, Araip.QP301, Araip.QPH6A, Araip.QR9S0, Araip.QSJ05, Araip.R0QS3, Araip.R1GNQ, Araip.R1WY0, Araip.R2VR0, Araip.R4DLF, Araip.R5EBU, Araip.RD1QQ, Araip.RDW8L, Araip.RGR92, Araip.RMA8G, Araip.RN5HV, Araip.RRN58, Araip.RU9MC, Araip.RUZ03,
Araip.RVB68, Araip.RW6GJ, Araip.S01HJ, Araip.S0EN6, Araip.S2UIX, Araip.S34R7, Araip.S4KQV, Araip.S5HFC, Araip.S5MJW, Araip.S5UMB, Araip.S5WT5, Araip.S70M7, Araip.S7AV6, Araip.S85MS, Araip.S87F1, Araip.S909G, Araip.S9G3C, Araip.S9YKB, Araip.SA7T2, Araip.SD97E, Araip.SHF9D, Araip.SI3EX, Araip.SID2L, Araip.SM9HN, Araip.SN134,
Araip.SP8PR, Araip.SPM51, Araip.SS53P, Araip.ST3FG, Araip.STA12, Araip.SV4TB, Araip.SV63U, Araip.SXJ2M, Araip.SYG2D, Araip.SZB84, Araip.T11BB, Araip.T1BP8, Araip.T1X5V, Araip.T2KT8, Araip.T2VSF, Araip.T3L7M, Araip.T3PT5, Araip.T6UB6, Araip.TB7YD, Araip.TG4Z7, Araip.TG91L, Araip.TGR1I, Araip.TH9MV, Araip.TJ4SI, Araip.TM3M4,
Araip.TR27J, Araip.TSX3Z, Araip.TUN73, Araip.TV7P9, Araip.TXW4U, Araip.TZ0PA, Araip.U01VN, Araip.U10U7, Araip.U28CK, Araip.U46FT, Araip.U55RN, Araip.U5I4Z, Araip.U73QL, Araip.U7W0W, Araip.U7Z3T, Araip.U8TZA, Araip.U9F5Y, Araip.U9L4N, Araip.UAT4S, Araip.UD8YW, Araip.UDM6V, Araip.UE2NL, Araip.UHM0G, Araip.UHZ8X, Araip.UQ44M,
Araip.US39G, Araip.US3VF, Araip.UTR0G, Araip.UUZ6A, Araip.UZ8T0, Araip.V1Z34, Araip.V2H41, Araip.V4E0F, Araip.V5K8G, Araip.V6H20, Araip.V6P6V, Araip.V78AG, Araip.V9KXJ, Araip.V9Y8M, Araip.VA3R7, Araip.VA90H, Araip.VD9Z2, Araip.VE967, Araip.VK6J8, Araip.VM8UD, Araip.VN0JI, Araip.VQ2MK, Araip.VR60I, Araip.VT4Q1, Araip.VWS8G,
Araip.VX1WS, Araip.VX60S, Araip.VZ3WQ, Araip.VZ9V6, Araip.VZC42, Araip.W0UB8, Araip.W1G8F, Araip.W2R6A, Araip.W3HL3, Araip.W3LMR, Araip.W3VCN, Araip.W4SPX, Araip.W4VCQ, Araip.W5V9C, Araip.W61UJ, Araip.W6BSG, Araip.W6TP9, Araip.W7ZUF, Araip.WCG4F, Araip.WGY3Q, Araip.WH1Q4, Araip.WNN7R, Araip.WTI6T, Araip.WUE24, Araip.WV24P,
Araip.WVA3P, Araip.WVF03, Araip.WXG15, Araip.WY33Y, Araip.X1NBE, Araip.X2LP4, Araip.X3G2J, Araip.X4U9P, Araip.X5SL4, Araip.X635E, Araip.X6M7Y, Araip.X8XB2, Araip.X9B0K, Araip.XAU4Q, Araip.XB6R2, Araip.XCT7U, Araip.XH0KD, Araip.XH3R5, Araip.XH5BY, Araip.XH5YD, Araip.XHZ99, Araip.XK17I, Araip.XL5H0, Araip.XM92S, Araip.XPP90,
Araip.XVS2K, Araip.XWZ46, Araip.Y03J3, Araip.Y0C4V, Araip.Y2RPP, Araip.Y346W, Araip.Y4C88, Araip.Y69WY, Araip.Y7D1W, Araip.Y7MYM, Araip.Y9M3Z, Araip.YA73R, Araip.YBQ1X, Araip.YBY9J, Araip.YC6V5, Araip.YE4AP, Araip.YF5UN, Araip.YFN5K, Araip.YG62D, Araip.YL9AF, Araip.YLK5I, Araip.YLP7A, Araip.YM46W, Araip.YQL6A, Araip.YT4TB,
Araip.YV2C1, Araip.YX41Q, Araip.YX4JN, Araip.YYW3B, Araip.YYX61, Araip.Z05PC, Araip.Z1IJI, Araip.Z2I1M, Araip.Z2S9D, Araip.Z5NBC, Araip.Z5WQU, Araip.Z6MLY, Araip.Z71PW, Araip.Z8I6B, Araip.Z9C0B, Araip.Z9XEE, Araip.Z9ZVV, Araip.ZB1UD, Araip.ZB674, Araip.ZBT61, Araip.ZD91Z, Araip.ZH9N0, Araip.ZLQ4Z, Araip.ZQ3Q0, Araip.ZQB52,
Araip.ZR7PK, Araip.ZS9AU, Araip.ZSW6F
